A KEGG organism pathway
Organism: Photobacterium atrarenae (Prokaryotes > Bacteria > other Gammaproteobacteria > Photobacterium)
Genes are placed on KEGG's reference pathway by orthology. The organism may not use every step.
Only part of this genome's gene assignments is listed here.

Reaction sequence 1:
Step 1: L-Leucine <=> 4-Methyl-2-oxopentanoate. L-Leucine + 2-Oxoglutarate <=> 4-Methyl-2-oxopentanoate + L-Glutamate (R01090, EC 2.6.1.42). Catalysed by branched-chain amino acid aminotransferase: NNL38_15900.
Step 2: 4-Methyl-2-oxopentanoate + Enzyme N6-(lipoyl)lysine => [Dihydrolipoyllysine-residue (2-methylpropanoyl)transferase] S-(3-methylbutanoyl)dihydrolipoyllysine. 4-Methyl-2-oxopentanoate + Thiamin diphosphate <=> 3-Methyl-1-hydroxybutyl-ThPP + CO2 (R07601, EC 1.2.4.4). Catalysed by 2-oxoisovalerate dehydrogenase E1 component subunit alpha: pdhA (NNL38_24235); 2-oxoisovalerate dehydrogenase E1 component subunit beta: NNL38_24240. Then: 3-Methyl-1-hydroxybutyl-ThPP + Enzyme N6-(lipoyl)lysine <=> [Dihydrolipoyllysine-residue (2-methylpropanoyl)transferase] S-(3-methylbutanoyl)dihydrolipoyllysine + Thiamin diphosphate (R07602, EC 1.2.4.4). Catalysed by 2-oxoisovalerate dehydrogenase E1 component subunit alpha: pdhA; 2-oxoisovalerate dehydrogenase E1 component subunit beta: NNL38_24240.
Step 3: [Dihydrolipoyllysine-residue (2-methylpropanoyl)transferase] S-(3-methylbutanoyl)dihydrolipoyllysine => 3-Methylbutanoyl-CoA + Enzyme N6-(dihydrolipoyl)lysine. 3-Methylbutanoyl-CoA + Enzyme N6-(dihydrolipoyl)lysine <=> CoA + [Dihydrolipoyllysine-residue (2-methylpropanoyl)transferase] S-(3-methylbutanoyl)dihydrolipoyllysine (R04097, EC 2.3.1.168). Catalysed by 2-oxoisovalerate dehydrogenase E2 component (dihydrolipoyl transacylase): NNL38_24245.
Step 4: Enzyme N6-(dihydrolipoyl)lysine => Enzyme N6-(lipoyl)lysine. Enzyme N6-(dihydrolipoyl)lysine + NAD+ <=> Enzyme N6-(lipoyl)lysine + NADH + H+ (R07618, EC 1.8.1.4). Catalysed by dihydrolipoyl dehydrogenase: NNL38_01065, lpdA (NNL38_01910).
Step 5: From the product of step 3: 3-Methylbutanoyl-CoA => 3-Methylcrotonyl-CoA. 3-Methylbutanoyl-CoA + FAD <=> 3-Methylcrotonyl-CoA + FADH2 (R04095, EC 1.3.8.4). Catalysed by isovaleryl-CoA dehydrogenase: NNL38_16140.
Step 6: 3-Methylcrotonyl-CoA => 3-Methylglutaconyl-CoA. ATP + 3-Methylcrotonyl-CoA + HCO3- <=> ADP + Orthophosphate + 3-Methylglutaconyl-CoA (R04138, EC 6.4.1.4). Catalysed by 3-methylcrotonyl-CoA carboxylase beta subunit: NNL38_16145.
Step 7: 3-Methylglutaconyl-CoA <=> (S)-3-Hydroxy-3-methylglutaryl-CoA. (S)-3-Hydroxy-3-methylglutaryl-CoA <=> 3-Methylglutaconyl-CoA + H2O (R02085, EC 4.2.1.18). Catalysed by methylglutaconyl-CoA hydratase: NNL38_16150.
Step 8: (S)-3-Hydroxy-3-methylglutaryl-CoA => Acetoacetate. (S)-3-Hydroxy-3-methylglutaryl-CoA <=> Acetyl-CoA + Acetoacetate (R01360, EC 4.1.3.4). Catalysed by hydroxymethylglutaryl-CoA lyase: NNL38_16165.

Further reactions:
  3-Methyl-2-oxobutanoic acid + Thiamin diphosphate => 2-Methyl-1-hydroxypropyl-ThPP. 3-Methyl-2-oxobutanoic acid + Thiamin diphosphate <=> 2-Methyl-1-hydroxypropyl-ThPP + CO2 (R07599, EC 1.2.4.4). Catalysed by 2-oxoisovalerate dehydrogenase E1 component subunit alpha: pdhA; 2-oxoisovalerate dehydrogenase E1 component subunit beta: NNL38_24240.
  2-Methyl-1-hydroxypropyl-ThPP + Enzyme N6-(lipoyl)lysine <=> [Dihydrolipoyllysine-residue (2-methylpropanoyl)transferase] S-(2-methylpropanoyl)dihydrolipoyllysine + Thiamin diphosphate (R07600, EC 1.2.4.4). Catalysed by 2-oxoisovalerate dehydrogenase E1 component subunit alpha: pdhA; 2-oxoisovalerate dehydrogenase E1 component subunit beta: NNL38_24240.
  (S)-3-Methyl-2-oxopentanoic acid + Thiamin diphosphate => 2-Methyl-1-hydroxybutyl-ThPP. (S)-3-Methyl-2-oxopentanoic acid + Thiamin diphosphate <=> 2-Methyl-1-hydroxybutyl-ThPP + CO2 (R07603, EC 1.2.4.4). Catalysed by 2-oxoisovalerate dehydrogenase E1 component subunit alpha: pdhA; 2-oxoisovalerate dehydrogenase E1 component subunit beta: NNL38_24240.
  Enzyme N6-(lipoyl)lysine + 2-Methyl-1-hydroxybutyl-ThPP => [Dihydrolipoyllysine-residue (2-methylpropanoyl)transferase] S-(2-methylbutanoyl)dihydrolipoyllysine + Thiamin diphosphate. 2-Methyl-1-hydroxybutyl-ThPP + Enzyme N6-(lipoyl)lysine <=> [Dihydrolipoyllysine-residue (2-methylpropanoyl)transferase] S-(2-methylbutanoyl)dihydrolipoyllysine + Thiamin diphosphate (R07604, EC 1.2.4.4). Catalysed by 2-oxoisovalerate dehydrogenase E1 component subunit alpha: pdhA; 2-oxoisovalerate dehydrogenase E1 component subunit beta: NNL38_24240.
  [Dihydrolipoyllysine-residue (2-methylpropanoyl)transferase] S-(2-methylbutanoyl)dihydrolipoyllysine => (S)-2-Methylbutanoyl-CoA + Enzyme N6-(dihydrolipoyl)lysine. (S)-2-Methylbutanoyl-CoA + Enzyme N6-(dihydrolipoyl)lysine <=> CoA + [Dihydrolipoyllysine-residue (2-methylpropanoyl)transferase] S-(2-methylbutanoyl)dihydrolipoyllysine (R03174, EC 2.3.1.168). Catalysed by 2-oxoisovalerate dehydrogenase E2 component (dihydrolipoyl transacylase): NNL38_24245.
  2-Methylbut-2-enoyl-CoA => (2S,3S)-3-Hydroxy-2-methylbutanoyl-CoA. (2S,3S)-3-Hydroxy-2-methylbutanoyl-CoA <=> 2-Methylbut-2-enoyl-CoA + H2O (R04204, EC 4.2.1.17). Catalysed by 3-hydroxyacyl-CoA dehydrogenase / enoyl-CoA hydratase / 3-hydroxybutyryl-CoA epimerase: fadJ (NNL38_04035); 3-hydroxyacyl-CoA dehydrogenase / enoyl-CoA hydratase / 3-hydroxybutyryl-CoA epimerase / enoyl-CoA isomerase: fadB (NNL38_00085).
  (2S,3S)-3-Hydroxy-2-methylbutanoyl-CoA <=> 2-Methylacetoacetyl-CoA. (2S,3S)-3-Hydroxy-2-methylbutanoyl-CoA + NAD+ <=> 2-Methylacetoacetyl-CoA + NADH + H+ (R04203, EC 1.1.1.35). Catalysed by 3-hydroxyacyl-CoA dehydrogenase / enoyl-CoA hydratase / 3-hydroxybutyryl-CoA epimerase: fadJ; 3-hydroxyacyl-CoA dehydrogenase / enoyl-CoA hydratase / 3-hydroxybutyryl-CoA epimerase / enoyl-CoA isomerase: fadB.
  2-Methylacetoacetyl-CoA => Propanoyl-CoA + Acetyl-CoA. Propanoyl-CoA + Acetyl-CoA <=> CoA + 2-Methylacetoacetyl-CoA (R00927, EC 2.3.1.16). Catalysed by acetyl-CoA acyltransferase: fadA (NNL38_00080), fadI (NNL38_04030).
  Acetyl-CoA <=> Acetoacetyl-CoA. 2 Acetyl-CoA <=> CoA + Acetoacetyl-CoA (R00238, EC 2.3.1.16, 2.3.1.9). Catalysed by acetyl-CoA C-acetyltransferase: NNL38_16130, NNL38_17370, NNL38_22620; acetyl-CoA acyltransferase: fadA, fadI.
  [Dihydrolipoyllysine-residue (2-methylpropanoyl)transferase] S-(2-methylpropanoyl)dihydrolipoyllysine => 2-Methylpropanoyl-CoA + Enzyme N6-(dihydrolipoyl)lysine. 2-Methylpropanoyl-CoA + Enzyme N6-(dihydrolipoyl)lysine <=> CoA + [Dihydrolipoyllysine-residue (2-methylpropanoyl)transferase] S-(2-methylpropanoyl)dihydrolipoyllysine (R02662, EC 2.3.1.168). Catalysed by 2-oxoisovalerate dehydrogenase E2 component (dihydrolipoyl transacylase): NNL38_24245.
  2-Methylprop-2-enoyl-CoA => (S)-3-Hydroxyisobutyryl-CoA. 2-Methylprop-2-enoyl-CoA + H2O <=> (S)-3-Hydroxyisobutyryl-CoA (R04224, EC 4.2.1.17). Catalysed by 3-hydroxyacyl-CoA dehydrogenase / enoyl-CoA hydratase / 3-hydroxybutyryl-CoA epimerase: fadJ; 3-hydroxyacyl-CoA dehydrogenase / enoyl-CoA hydratase / 3-hydroxybutyryl-CoA epimerase / enoyl-CoA isomerase: fadB.
  (S)-3-Hydroxyisobutyrate <=> (S)-Methylmalonate semialdehyde. (S)-3-Hydroxyisobutyrate + NAD+ <=> (S)-Methylmalonate semialdehyde + NADH + H+ (R05066, EC 1.1.1.31). Catalysed by 3-hydroxyisobutyrate dehydrogenase: mmsB (NNL38_16105).
  (S)-Methylmalonate semialdehyde => Methylmalonate. (S)-Methylmalonate semialdehyde + NAD+ + H2O <=> Methylmalonate + NADH + H+ (R03869, EC 1.2.1.3). Catalysed by aldehyde dehydrogenase (NAD+): NNL38_08125.
  3-Methylcrotonyl-CoA <=> 3-Hydroxyisovaleryl-CoA. 3-Hydroxyisovaleryl-CoA <=> 3-Methylcrotonyl-CoA + H2O (R04137, EC 4.2.1.17). Catalysed by 3-hydroxyacyl-CoA dehydrogenase / enoyl-CoA hydratase / 3-hydroxybutyryl-CoA epimerase: fadJ; 3-hydroxyacyl-CoA dehydrogenase / enoyl-CoA hydratase / 3-hydroxybutyryl-CoA epimerase / enoyl-CoA isomerase: fadB.
  Acetoacetate => Acetoacetyl-CoA. ATP + Acetoacetate + CoA <=> AMP + Diphosphate + Acetoacetyl-CoA (R01357, EC 6.2.1.16). Catalysed by acetoacetyl-CoA synthetase: NNL38_17525.
  L-Valine <=> 3-Methyl-2-oxobutanoic acid. L-Valine + 2-Oxoglutarate <=> 3-Methyl-2-oxobutanoic acid + L-Glutamate (R01214, EC 2.6.1.42). Catalysed by branched-chain amino acid aminotransferase: NNL38_15900.
  2-Methyl-3-oxopropanoate => Propanoyl-CoA. 2-Methyl-3-oxopropanoate + CoA + NAD+ <=> Propanoyl-CoA + CO2 + NADH + H+ (R00922, EC 1.2.1.27). Catalysed by malonate-semialdehyde dehydrogenase (acetylating) / methylmalonate-semialdehyde dehydrogenase: NNL38_16125, NNL38_19430, NNL38_22740.
  L-Isoleucine <=> (S)-3-Methyl-2-oxopentanoic acid. L-Isoleucine + 2-Oxoglutarate <=> (S)-3-Methyl-2-oxopentanoic acid + L-Glutamate (R02199, EC 2.6.1.42). Catalysed by branched-chain amino acid aminotransferase: NNL38_15900.
  L-3-Aminoisobutanoate <=> (S)-Methylmalonate semialdehyde. L-Alanine + (S)-Methylmalonate semialdehyde <=> Pyruvate + L-3-Aminoisobutanoate (R04187, EC 2.6.1.18). Catalysed by beta-alanine--pyruvate transaminase: NNL38_19425, NNL38_20645.

This pathway is Valine, leucine and isoleucine degradation - Photobacterium atrarenae.
KEGG pathway pate00280
Class: Metabolism > Amino acid metabolism
